Organism: Arsukibacterium ikkense. Proteins placed by automatic annotation (unreviewed entries).

Member: 3-hydroxyisobutyrate dehydrogenase (EC 1.1.1.31). Genes: WG68_11215 (A0A0M2V3S7)
  3-hydroxy-2-methylpropanoate + NAD(+) = 2-methyl-3-oxopropanoate + NADH + H(+) [RHEA:17681]

Pathway: L-valine degradation (amino-acid degradation) in Arsukibacterium ikkense.
